One subsystem of Hypericibacter-adhaerens (paromita98/RECONSTRUCTION-OF-GENOME-SCALE-METABOLIC-MODEL), a genome-scale metabolic model of Hypericibacter adhaerens: 10 reactions and 3 genes.

1. Uroporphyrinogen-III carboxy-lyase, EC 4.1.1.37
   4 H+ + UroporphyrinogenIII -> 4 CO2 + CoproporphyrinogenIII  (cytosol)
   Genes: NZ_CP042582_1_5593018_5594043

2. Coproporphyrinogen:oxygen oxidoreductase(decarboxylating), EC 1.3.3.3
   2 H+ + O2 + CoproporphyrinogenIII -> 2 H2O + 2 CO2 + ProtoporphyrinogenIX  (cytosol)
   Genes: NZ_CP042582_1_1036661_1035795

3. Protoporphyrinogen-IX:oxygen oxidoreductase, EC 1.3.3.4
   3 O2 + 2 ProtoporphyrinogenIX -> 6 H2O + 2 Protoporphyrin  (cytosol)

4. Magnesium-protoporphyrin IX chelatase, EC 6.6.1.1
   H2O + ATP + Protoporphyrin + Mg <-> Phosphate + 3 H+ + ADP + Mg-protoporphyrin IX  (cytosol)
   Genes: NZ_CP042582_1_4244418_4240705

5. S-adenosyl-L-methionine:magnesium-protoporphyrin-IX O-methyltransferase, EC 2.1.1.11
   S-Adenosyl-L-methionine + Mg-protoporphyrin IX <-> S-Adenosyl-homocysteine + Mg-Protoporphyrin IX 13-monomethyl ester  (cytosol)

6. protoporphyrinogen oxidase (aerobic), EC 1.3.3.4
   1.5 O2 + ProtoporphyrinogenIX -> 3 H2O + Protoporphyrin  (cytosol)

7. protoporphyrinogen oxidase (anaerobic), EC 1.3.3.4
   3 Fumarate + ProtoporphyrinogenIX -> 3 Succinate + Protoporphyrin  (cytosol)

8. coproporphyrinogen oxidase, EC 1.3.3.3
   2 H+ + 2 O2 + CoproporphyrinogenIII -> 2 CO2 + 2 H2O2 + ProtoporphyrinogenIX  (cytosol)
   Genes: NZ_CP042582_1_1036661_1035795

9. Uroporphyrinogen I carboxy-lyase, EC 4.1.1.37
   4 H+ + UroporphyrinogenI -> 4 CO2 + CoproporphyrinogenI  (cytosol)
   Genes: NZ_CP042582_1_5593018_5594043

10. ATP-dependent ferredoxin:protochlorophyllide-a 7,8-oxidoreductase, EC 1.3.7.7
   2 H2O + 2 ATP + 2 Reducedferredoxin + Protochlorophyllide -> 2 Phosphate + 2 ADP + Chlorophyllide + 2 Oxidizedferredoxin  (cytosol)

Subsystem: 3,8-divinyl-chlorophyllide a biosynthesis III (aerobic, light independent)